Organism: Citrus clementina
Source: MapMan bin assignment (PLAZA 5.0)

Genes assigned to this bin (1):
- LOC18043167 (putative pentatricopeptide repeat-containing protein At1g56570)

MapMan bin: RNA processing > organelle machinery > RNA modification > C-to-U RNA editing > PPR-type RNA editing factor activities > RNA editing factor (PGN)
Identifier: 16.11.3.3.4.64
Parent bin: RNA processing > organelle machinery > RNA modification > C-to-U RNA editing > PPR-type RNA editing factor activities
